Organism: Alicyclobacillus acidocaldarius sub acidocaldarius Tc-4-1, genome GCF_000219875.1 (Bacilli); 7 of 11 orthologous groups of one pathway present.

- Cdd, Cytidine deaminase (COG0295; EC 3.5.4.5): TC41_RS00040 (WP_014462911.1, 126 aa), TC41_RS03280 (WP_041695672.1, 582 aa)
  (1) cytidine + H2O + H(+) = uridine + NH4(+). (2) 2'-deoxycytidine + H2O + H(+) = 2'-deoxyuridine + NH4(+)
- SsnA, Cytosine deaminase (COG0402; EC 3.5.4.1): TC41_RS07110 (WP_014464342.1, 438 aa)
  cytosine + H2O + H(+) = uracil + NH4(+)
- Upp, Uracil phosphoribosyltransferase (COG0035; EC 2.4.2.9): TC41_RS14375 (WP_008339900.1, 209 aa)
  UMP + diphosphate = 5-phospho-alpha-D-ribose 1-diphosphate + uracil
- PyrR, Uracil phosphoribosyltransferase (COG2065; EC 2.4.2.9): TC41_RS05680 (WP_014464055.1, 177 aa)
  UMP + diphosphate = 5-phospho-alpha-D-ribose 1-diphosphate + uracil
- DeoA, Thymidine phosphorylase (COG0213; EC 2.4.2.4): TC41_RS03280 (WP_041695672.1, 582 aa)
  thymidine + phosphate = 2-deoxy-alpha-D-ribose 1-phosphate + thymine
- NrdB, Ribonucleotide reductase beta subunit (COG0208; EC 1.17.4.1): TC41_RS00775 (WP_014463065.1, 317 aa), TC41_RS03600 (WP_237700025.1, 284 aa), TC41_RS06890 (WP_014464298.1, 345 aa)
  a 2'-deoxyribonucleoside 5'-diphosphate + [thioredoxin]-disulfide + H2O = a ribonucleoside 5'-diphosphate + [thioredoxin]-dithiol
- NrdA, Ribonucleotide reductase alpha subunit (COG0209; EC 1.17.4.1): TC41_RS06885 (WP_148260256.1, 772 aa), TC41_RS09130 (WP_014464748.1, 1067 aa)
  a 2'-deoxyribonucleoside 5'-diphosphate + [thioredoxin]-disulfide + H2O = a ribonucleoside 5'-diphosphate + [thioredoxin]-dithiol
Not found in this genome: Udk (COG0572), Tdk (COG1435), Udp (COG2820), URH1 (COG1957)

Pathway or system: Pyrimidine salvage.
